Galactose metabolism in Salmonella bongori serovar 66:z41:- str. SA19983605

Class: Carbohydrate metabolism. Proteins placed by automatic annotation (unreviewed entries).

Member: galactokinase (EC 2.7.1.6). Genes: galK (LFZ56_14875, A0A248KB60)
  alpha-D-galactose + ATP = alpha-D-galactose 1-phosphate + ADP + H(+) [RHEA:13553]
Member: UDP-glucose--hexose-1-phosphate uridylyltransferase (EC 2.7.7.12). Genes: galT (LFZ56_14870, A0A248KBH9)
  alpha-D-galactose 1-phosphate + UDP-alpha-D-glucose = alpha-D-glucose 1-phosphate + UDP-alpha-D-galactose [RHEA:13989]
Member: UDP-glucose 4-epimerase (EC 5.1.3.2). Genes: galE (LFZ56_08170, A0A248K7H7), galE (LFZ56_14865, A0A248KCG8)
  UDP-alpha-D-glucose = UDP-alpha-D-galactose [RHEA:22168]
